Pathway: Amino sugar and nucleotide sugar metabolism - Flagellimonas sp. CMM7
KEGG pathway flb00520
Organism: Flagellimonas sp. CMM7 (Prokaryotes > Bacteria > Bacteroidota > Flagellimonas)
The steps and any description are KEGG's general ones. This genome's genes are matched to them by orthology.
Class: Metabolism > Glycan biosynthesis and metabolism

GDP-Man biosynthesis, Fru-6P => GDP-Man (module M01000, complete in this genome)
Step 1: D-Fructose 6-phosphate <=> D-Mannose 6-phosphate. D-Mannose 6-phosphate <=> D-Fructose 6-phosphate (R00772, EC 5.3.1.8). Catalysed by mannose-6-phosphate isomerase: LV704_02955.
Step 2: D-Mannose 6-phosphate <=> D-Mannose 1-phosphate (R01818, EC 5.4.2.8). Catalysed by phosphomannomutase: glmM (LV704_17435).
Step 3: D-Mannose 1-phosphate <=> GDP-mannose. GTP + D-Mannose 1-phosphate <=> Diphosphate + GDP-mannose (R00885, EC 2.7.7.13). Catalysed by mannose-1-phosphate guanylyltransferase: LV704_12295.

UDP-Gal biosynthesis, Gal => UDP-Gal (module M00554, complete in this genome)
Step 1: alpha-D-Galactose => alpha-D-Galactose 1-phosphate. ATP + alpha-D-Galactose <=> ADP + alpha-D-Galactose 1-phosphate (R01092, EC 2.7.1.6). Catalysed by galactokinase: galK (LV704_02420), LV704_13635, galK (LV704_13720).
Step 2: alpha-D-Galactose 1-phosphate <=> UDP-alpha-D-galactose. UDP-glucose + alpha-D-Galactose 1-phosphate <=> D-Glucose 1-phosphate + UDP-alpha-D-galactose (R00955, EC 2.7.7.12). Catalysed by UDPglucose--hexose-1-phosphate uridylyltransferase: LV704_02415, LV704_13725.

UDP-MurNAc biosynthesis, Fru-6P => UDP-MurNAc (module M00995, partly present)
Step 1: D-Fructose 6-phosphate => D-Glucosamine 6-phosphate. L-Glutamine + D-Fructose 6-phosphate <=> L-Glutamate + D-Glucosamine 6-phosphate (R00768, EC 2.6.1.16). Catalysed by glutamine---fructose-6-phosphate transaminase (isomerizing): glmS (LV704_10270).
Step 2: D-Glucosamine 6-phosphate <=> alpha-D-Glucosamine 1-phosphate. Reaction R02060. No gene is listed for this step.
Step 3: alpha-D-Glucosamine 1-phosphate => N-Acetyl-alpha-D-glucosamine 1-phosphate. Reaction R05332. No gene is listed for this step.
Step 4: N-Acetyl-alpha-D-glucosamine 1-phosphate => UDP-N-acetyl-alpha-D-glucosamine. Reaction R00416. No gene is listed for this step.
Step 5: UDP-N-acetyl-alpha-D-glucosamine => UDP-N-acetyl-3-(1-carboxyvinyl)-D-glucosamine. Phosphoenolpyruvate + UDP-N-acetyl-alpha-D-glucosamine <=> UDP-N-acetyl-3-(1-carboxyvinyl)-D-glucosamine + Orthophosphate (R00660, EC 2.5.1.7). Catalysed by UDP-N-acetylglucosamine 1-carboxyvinyltransferase: murA (LV704_19435).
Step 6: UDP-N-acetyl-3-(1-carboxyvinyl)-D-glucosamine => UDP-N-acetylmuramate. UDP-N-acetylmuramate + NAD+ <=> UDP-N-acetyl-3-(1-carboxyvinyl)-D-glucosamine + NADH + H+ (R03191, EC 1.3.1.98). Catalysed by UDP-N-acetylmuramate dehydrogenase: murB (LV704_03390). Alternatively: UDP-N-acetylmuramate + NADP+ <=> UDP-N-acetyl-3-(1-carboxyvinyl)-D-glucosamine + NADPH + H+ (R03192, EC 1.3.1.98). Catalysed by UDP-N-acetylmuramate dehydrogenase: murB.

UDP-Glc biosynthesis, Glc => UDP-Glc (module M00549, partly present)
Step 1: alpha-D-Glucose => alpha-D-Glucose 6-phosphate. ATP + alpha-D-Glucose <=> ADP + alpha-D-Glucose 6-phosphate (R01786, EC 2.7.1.2). Catalysed by glucokinase: glk (LV704_02035); glucokinase: LV704_00270, LV704_05350. Alternatively: Polyphosphate + alpha-D-Glucose <=> Polyphosphate + alpha-D-Glucose 6-phosphate (R02189, EC 2.7.1.63). Catalysed by polyphosphate glucokinase: LV704_13300.
Step 2: alpha-D-Glucose 6-phosphate <=> D-Glucose 1-phosphate. D-Glucose 1-phosphate <=> alpha-D-Glucose 6-phosphate (R00959, EC 5.4.2.2). Catalysed by phosphoglucomutase: LV704_15895.
Step 3: D-Glucose 1-phosphate <=> UDP-glucose. Reaction R00289. No gene is listed for this step.

UDP-Xyl/L-Ara biosynthesis, UDP-Glc => UDP-Xyl => UDP-L-Ala (module M00997, partly present)
Step 1: UDP-glucose => UDP-glucuronate. UDP-glucose + H2O + 2 NAD+ <=> UDP-glucuronate + 2 NADH + 2 H+ (R00286, EC 1.1.1.22). Catalysed by UDPglucose 6-dehydrogenase: LV704_05740, LV704_19895.
Step 2: UDP-glucuronate => UDP-D-xylose. UDP-glucuronate <=> UDP-D-xylose + CO2 (R01384, EC 4.1.1.35). Catalysed by UDP-glucuronate decarboxylase: LV704_05735.
Step 3: UDP-D-xylose <=> UDP-L-arabinose. Reaction R01473. No gene is listed for this step.

Further reactions
* 1,6-Anhydro-N-acetyl-beta-muramate => N-Acetylmuramic acid 6-phosphate. ATP + 1,6-Anhydro-N-acetyl-beta-muramate + H2O <=> ADP + N-Acetylmuramic acid 6-phosphate (R12755, EC 2.7.1.170). Catalysed by anhydro-N-acetylmuramic acid kinase: LV704_15180.
* UDP-glucose <=> UDP-alpha-D-galactose (R00291, EC 5.1.3.2). Catalysed by UDP-glucose 4-epimerase: galE (LV704_05265).
* D-Glucosamine 6-phosphate => D-Fructose 6-phosphate. D-Glucosamine 6-phosphate + H2O <=> D-Fructose 6-phosphate + Ammonia (R00765, EC 3.5.99.6). Catalysed by glucosamine-6-phosphate deaminase: nagB (LV704_15225).
* UDP-N-acetyl-alpha-D-glucosamine <=> UDP-N-acetyl-D-galactosamine (R00418, EC 5.1.3.7). Catalysed by UDP-N-acetylglucosamine/UDP-N-acetyl-alpha-D-glucosaminouronate 4-epimerase: LV704_19890.
* Chitobiose => N-Acetyl-D-glucosamine. Chitobiose + H2O <=> 2 N-Acetyl-D-glucosamine (R00022, EC 3.2.1.52). Catalysed by beta-N-acetylhexosaminidase: LV704_00065; hexosaminidase: LV704_14690.
* N-Acetylmuramic acid 6-phosphate <=> N-Acetyl-D-glucosamine 6-phosphate. (R)-Lactate + N-Acetyl-D-glucosamine 6-phosphate <=> N-Acetylmuramic acid 6-phosphate + H2O (R08555, EC 4.2.1.126). Catalysed by N-acetylmuramic acid 6-phosphate etherase: LV704_15235.
* alpha-D-Glucose 6-phosphate <=> beta-D-Fructose 6-phosphate (R02740, EC 5.3.1.9). Catalysed by glucose-6-phosphate isomerase: pgi (LV704_02015), pgi (LV704_10040).
* alpha-D-Glucose 6-phosphate <=> D-Fructose 6-phosphate (R13199, EC 5.3.1.9). Catalysed by glucose-6-phosphate isomerase: pgi.
* D-Glucose 1-phosphate => dTDP-glucose. dTTP + D-Glucose 1-phosphate <=> Diphosphate + dTDP-glucose (R02328, EC 2.7.7.24). Catalysed by glucose-1-phosphate thymidylyltransferase: rfbA (LV704_05695), LV704_08390, LV704_13630.
* D-Fructose => D-Fructose 6-phosphate. ATP + D-Fructose <=> ADP + D-Fructose 6-phosphate (R00760, EC 2.7.1.4). Catalysed by fructokinase: LV704_09765.

Modules complete in this genome
* UDP-Gal biosynthesis, Gal => UDP-Gal (M00554)
* GDP-Man biosynthesis, Fru-6P => GDP-Man (M01000)
